Hexose metabolism in Eptatretus burgeri

Class: Carbohydrate metabolism. Proteins placed by automatic annotation (unreviewed entries).

Member: aldose 1-epimerase (EC 5.1.3.3). Genes: ENSEBUG00000009839.1 (A0A8C4QHM8)
  alpha-D-glucose = beta-D-glucose [RHEA:10264]
  alpha-D-galactose = beta-D-galactose [RHEA:28675]
Member: hexokinase (EC 2.7.1.1); glucokinase (EC 2.7.1.2). Genes: ENSEBUG00000003343.1 (A0A8C4PY30), ENSEBUG00000009916.1 (A0A8C4QHY7)
  D-glucose + ATP = D-glucose 6-phosphate + ADP + H(+) [RHEA:17825]
  a D-hexose + ATP = a D-hexose 6-phosphate + ADP + H(+) [RHEA:22740]
Member: hexokinase (EC 2.7.1.1); glucokinase (EC 2.7.1.2). Genes: ENSEBUG00000007341.1 (A0A8C4Q821)
  D-glucose + ATP = D-glucose 6-phosphate + ADP + H(+) [RHEA:17825]
  a D-hexose + ATP = a D-hexose 6-phosphate + ADP + H(+) [RHEA:22740]
  D-fructose + ATP = D-fructose 6-phosphate + ADP + H(+) [RHEA:16125]
Member: aldose 1-epimerase (EC 5.1.3.3). Genes: ENSEBUG00000009839.1 (A0A8C4QHM9)
  alpha-D-galactose = beta-D-galactose [RHEA:28675]
